TRNA-queuosine biosynthesis in Brucella thiophenivorans

Class: tRNA modification. Proteins placed by automatic annotation (unreviewed entries).

Member: preQ1 synthase (EC 1.7.1.13). Genes: queF (CEV31_2618, A0A256FWZ9)
  7-aminomethyl-7-carbaguanine + 2 NADP(+) = 7-cyano-7-carbaguanine + 2 NADPH + 3 H(+) [RHEA:13409]
Member: tRNA-guanosine(34) preQ1 transglycosylase (EC 2.4.2.29). Genes: tgt (CEV31_2529, A0A256FXN3)
  7-aminomethyl-7-carbaguanine + guanosine(34) in tRNA = 7-aminomethyl-7-carbaguanosine(34) in tRNA + guanine [RHEA:24104]
Member: S-adenosylmethionine:tRNA ribosyltransferase-isomerase (EC 2.4.99.17). Genes: queA (CEV31_2530, A0A256FWE0)
  7-aminomethyl-7-carbaguanosine(34) in tRNA + S-adenosyl-L-methionine = epoxyqueuosine(34) in tRNA + adenine + L-methionine + 2 H(+) [RHEA:32155]
Member: epoxyqueuosine reductase (EC 1.17.99.6). Genes: queG (CEV31_1507, A0A256FZ21)
  epoxyqueuosine(34) in tRNA + AH2 = queuosine(34) in tRNA + A + H2O [RHEA:32159]
